Fatty acid beta-oxidation in Glycomyces albidus

Class: Lipid metabolism. Proteins placed by automatic annotation (unreviewed entries).

Member: 3-hydroxyacyl-CoA dehydrogenase (EC 1.1.1.35). Genes: GFD30_20025 (A0A6L5GDS1)
  a (3S)-3-hydroxyacyl-CoA + NAD(+) = a 3-oxoacyl-CoA + NADH + H(+) [RHEA:22432]
